Organism: Pan troglodytes

Receptors in cell-cell communication lists:
1. CD209 (CD209 antigen): listed by ConnectomeDB2025; inferred from the human pair; PMID 16246332

Ligand: ITGAM